Predicted complex GLMP-GPD1L-NEK4-SLC25A14 and others
Organism: Homo sapiens
Complex Portal accession: CPX-14783

Components:
1. SLC25A14 (Brain mitochondrial carrier protein 1, UniProt O95258)
2. NEK4 (Serine/threonine-protein kinase Nek4, UniProt P51957)
3. SLC25A30 (Kidney mitochondrial carrier protein 1, UniProt Q5SVS4)
4. GPD1L (Glycerol-3-phosphate dehydrogenase 1-like protein, UniProt Q8N335)
5. GLMP (Glycosylated lysosomal membrane protein, UniProt Q8WWB7)

hu.MAP: huMAP3_10465.1
Evidence: machine learning method evidence used in automatic assertion (ECO:0008004)